Signaling Pathways

Organism: Danio rerio
Source: Reactome R-DRE-162582

Inferred computationally, by protein orthology, from the curated human pathway; names of forms and residue numbers follow that pathway's proteins.

PMID: 19762341, 17496910, 11742412, 19458711, 15863030, 16260143, 21252999, 21781017, 15450248, 19935667, 18043707, 16939974, 19379690, 19619488, 18483217, 19648010, 15520807, 17604717, 17084981, 19536106

Child pathways:
- Integrin signaling
- Signaling by Rho GTPases, Miro GTPases and RHOBTB3
- Signaling by Erythropoietin
- Signaling by WNT
- Signaling by Hedgehog
- MTOR signalling
- Signaling by Hippo
- MAPK family signaling cascades
- Signaling by Receptor Tyrosine Kinases
- Signaling by Nuclear Receptors
- Signaling by TGFB family members
- Signaling by GPCR
- Signaling by NOTCH
- Signaling by Non-Receptor Tyrosine Kinases
- Death Receptor Signaling
- Intracellular signaling by second messengers

Members (sub-pathways included) (1666): 10694, 1175, 1177, 1188, 1190, 135315770, 160703832, 2182, 2213, 347910408, 3860, 3877, 3879, 3884, 3902, 46504480, 46508122, 4860, 4921, 5004, 5082, 5585, 6771, 6774, 6776, 6779, 6786, 6789, 7447, 7748, 8371, 8713, 8966, 8967, 9132, 9172, 9208, 9250, A0A0G2LAU9, A0A0N4STT7, A0A0N4SUD2, A0A0R4I9S3, A0A0R4I9X7, A0A0R4IAX0, A0A0R4ICX4, A0A0R4IDG7, A0A0R4IE41, A0A0R4IE78, A0A0R4IFJ9, A0A0R4IIY1, A0A0R4IJB7, A0A0R4IJE4, A0A0R4IMH2, A0A0R4IN59, A0A0R4INZ6, A0A0R4ISZ9, A0A0R4IV97, A0A0R4IWE3, A0A1D5NS95, A0A1D5NSM7, A0A286Y884, A0A286Y8B5, A0A286YBK1, A0A2R8Q5P5, A0A2R8QAB2, A0A2R8QBL8, A0A2R8QCE4, A0A2R8QJ79, A0A2R8QN98, A0A2R8QPC3, A0A2R8QR67, A0A2R8RKR5, A0A8M1PRY0, A0A8M1QUR0, A0A8M2B2N3, A0A8M2BEC0, A0A8M2BLV8, A0A8M3ANZ5, A0A8M3AQW8, A0A8M3AZJ3, A0A8M3B093, A0A8M3B289, A0A8M3BE83, A0A8M6Z402, A0A8M9P169, A0A8M9PPS1, A0A8M9PY87, A0A8M9Q675, A0A8M9QB08, A2BIR2, A3QJU6, A5PMY5, A8E7C6, A8E7N8, B8A467, C113802, C119619, E7EXX7, E7EY34, E7EY65, E7EZ19, E7EZ90, E7EZR4, E7F065, E7F0B3, E7F1P1, E7F1R9, E7F254, E7F2X0, E7F3M3, E7F3T7, E7F4E5, E7F4Q7, E7F4U1, E7F5A7, E7F6Y6, E7F707, E7F787, E7F7Y0, E7F913, E7F9B8, E7F9R1, E7FA87, E7FBR4, E7FC87, E7FCS5, E7FCV0, E7FD62, E7FDD1, E7FDV3, E7FE07, E7FEQ8, E7FET7, E7FEV5, E7FEY4, E7FFF8, E7FFP7, E7FFY1, E9QDH7, E9QGC4, E9QIB7, F1Q4X6, F1Q554, F1Q6W0, F1Q7U0, F1QAT8, F1QBC9, F1QC00, F1QCM6, F1QD95, F1QF54, F1QIR0, F1QL67, F1QLK8, F1QQ43, F1QRS2, F1QUW3, F1QZ22, F1R1Q2, F1R383, F1R405, F1R4W0, F1R5K5, F1RAS4, F1RB57, F1RC43, F1RCQ6, F1RCS3, F6NYV8, F8W2F9, F8W3B7, F8W5Z7, H0WET4, H0WF96, H0WFA9, I3ITQ8, LOC100005008, LOC100333265, LOC100334962, LOC101885604, LOC108179103, LOC793750, Q5QNP8, Q5QNP9, Q5QNQ1, R4GE15, U3JAH9, X1WBL7, X1WEJ5, X1WF60, X1WGC5, aaas, aamp, abca1a, abcd3a, abhd12, abhd17aa, abhd17ab, abhd17c, abhd6a, abi1b, abi2b, abl2, acbd5a, ackr3b, actb1, actb2, actc2, actr2a, actr2b, actr3, acvr1bb, acvr2ba, adam17a, adcy1b, adcy2b, adcy5, adcy6a, adcy8, adcyap1b, adcyap1r1a, adgre10, adgre5b.2, adh5, adh8a, adh8b, adm2a, adma, adora1b, adora2aa, adora2b, adora3a.2, adra1aa, adra1d, adra2a, adra2b, adra2c, adrb1, adrb2a, adrb3a, adrm1, agt, agtr2, ahctf1, akap12b, akt2, akt3b, aldh1a2, aldh1a3, aldh3a2b, aldh8a1, alk, alkal1, alkal2b, als2a, amer1, amot, amotl1, amotl2a, angpt1, ankle2, anln, anos1a, anos1b, anxa1a, ap2b1, ap2m1a, ap2m1b, ap2s1, apbb1ip, apc, aph1b, apln, aplnr2, aplnra, aplnrb, appa, ar, araf, arap3, arf6b, arfgap3, arhgap1, arhgap10, arhgap11a, arhgap15, arhgap17a, arhgap19, arhgap20, arhgap21b, arhgap23b, arhgap24, arhgap28, arhgap29b, arhgap31, arhgap32a, arhgap35a, arhgap42a, arhgap4b, arhgap5, arhgdia, arhgdig, arhgef11, arhgef12a, arhgef18a, arhgef19, arhgef39, arhgef9a, arl13b, arpc1a, arpc1b, arpc2, arpc3, arpc4l, arpc5b, arrb1, arrb2a, ash2l, atf1, atp6ap1a, atp6v0a2b, atp6v0b, atp6v0cb, atp6v0d1, atp6v0e2, atp6v1ab, atp6v1b2a, atp6v1c1a, atp6v1d, atp6v1e1a, atp6v1e1b, atp6v1f, atp6v1g1, atp6v1h, aurkb, avp, avpr1aa, avpr1ab, avpr2l, axin1, axin2, b9d2, bag4, baiap2l1a, baiap2l2b, bambia, basp1, bcap31, bcl2l1, bcl9l, bcr, birc2, bmp2b, bmpr1aa, bmpr1ba, bmpr2b, braf, brap, brk1, btr04, bub1, bub1ba, c1qbp, c3a.2, c3a.3, c3a.6, c5, calca, calcrla, camk2a, carm1, casp10, casp3a, casp9, cav1, cav2, cavin1b, cbfb, cbl, cby1, ccka, cckar, ccl25b, ccl35.1, ccl35.2, ccl36.1, ccl38.1, ccl38a.4, ccl38a.5, ccl39.1, ccl39.3, ccnd1, ccnd2a, ccnd3, ccndx, ccne1, ccr10, ccr6a, ccr7, ccr9a, cct2, cct7, cdc14ab, cdc20, cdc25b, cdc37, cdc42bpab, cdc42ep2, cdc42ep3, cdc42ep4b, cdc42ep5, cdc42se2, cdc73, cdca8, cdh1, cdh5, cdk1, cdk2, cdk4, cdk5, cdk9, cdkn1ba, cenpe, cenpf, cenph, cenpi, cenpl, cenpm, cenpn, cenpo, cenpp, cenps, cep20, cftr, cga, cgnb, chd4b, chd8, chn1, chn2, chrm2a, chrm3a, chrm4a, chrm5a, chuk, cited1, ckap4, ckbb, clasp2, clip3, clta, cltb, cmklr1l1, cmklr2, cnr1, cnr2, cntfr, cops2, cops4, cpne8, cpsf6, crabp1a, crabp2a, creb1b, crhb, crhbp, crhr1, crk, crkl, csk, csnk1a1, csnk1e, csnk2a2b, csnk2b, ctnna1, ctnnb1, ctnnbip1, ctsd, cul1a, cul3b, cul5a, cxcl12a, cxcl18b, cxcl20, cxcl8a, cxcl8b.1, cxcl8b.3, cxcr2, cxcr3.1, cxcr4a, cyba, cybb, cyfip1, cyfip2, cyp26a1, cyp26b1, cyp26c1, cysltr1, daam1b, dab2ipb, dact1, daglb, dand5, dbt, ddrgk1, ddx4, ddx5, def6a, derl2, dgkaa, dhrs3b, dhrs4, dhrs9, disp2, dla, dlat, dldh, dll4, dnajb1a, dnal4b, dnmbp, dock1, dock11, dock4b, dock5, dock8, dok1b, drd1a, drd1b, drd2b, drd3, drd4b, drd7, dsg2.1, dsn1, dspa, dtx2, dtx4a, dusp1, dusp10, dusp16, dusp2, dusp3a, dusp4, dusp5, dusp6, dusp7, dusp8a, dvl2, dvl3b, dync1i2a, dync1li1, dync1li2, dynll2b, dzip1, ece1, edn1, edn2, edn3b, ednraa, ednrba, eef2k, egfra, egr2b, eif4ba, eif4ea, eif4ebp1, elf3, elmo1, emc3, epgn, epha2b, epoa, epor, erbb2, erbb3b, erbb4a, ercc6l, erlec1, esr1, esr2b, eys, f11r.1, f2, f2r, f2rl1.1, fabp3, fabp4a, fabp4b, fadd, faf2, fam13b, fam169aa, fam91a1, fer, fermt2, fga, fgb, fgd, fgd4a, fgd5a, fgf10a, fgf16, fgf17, fgf18a, fgf19, fgf1a, fgf2, fgf20a, fgf20b, fgf22, fgf23, fgf3, fgf4, fgf5, fgf7, fgf8a, fgfbp1b, fgfbp2b, fgfbp3, fgfr1a, fgfr2, fgfr3, fgfr4, fgfrl1a, fgg, fkbp1aa, fkbp1ab, fkbp1b, fkbp4, flot1a, flot2b, flrt2, flrt3, flt1, flt4, fmnl2b, fmnl3, fn1a, fnta, fntb, foxa1, foxo1a, foxo3b, foxo4, foxo6b, fpr1, frs2b, frs3, fshb, fshr, fsta, fstl1b, fstl3, fynb, fzd2, fzd3b, fzd5, fzd6, fzd7a, fzd8a, gal, galnt6, galr1a, galr1b, galr2a, gata3, gatad2ab, gbp, gcgb, gcgra, gdnfa, gfod1, gfra1a, gfra2a, gga3b, ghrh, ghrhrl, ghrl, ghsra, gip, gipc1, gipr, git1, gja1b, gli1, gli2a, gli3, gna12a, gna13a, gna14, gna14a, gnai1, gnai2b, gnai3, gnal, gnaq, gnat1, gnat2, gnb1a, gnb1b, gnb3a, gnb4b, gnb5a, gng10, gng13b, gng3, gng5, gng7, gng8, gngt1, gngt2a, gnrh3, gnrhr2, gnrhr4, golga2, golga3, gopc, gpc5a, gper1, gpha2, gphb5, gpnmb, gpr132b, gpr161b, gpr183a, gpr184, gpr35.1, gpr37b, gpr37l1b, gpr39, gpr4, gprc6a, gpsm1b, grap2a, grapa, grb10a, grb2a, grb2b, grk3, grm1a, grm2a, grm3, grm5b, grm6a, grm8a, grp, grpr, gsk3bb, gtf2a1, gtf2a2, gtf2f1, gtf2f2a, gzm3, gzm3.3, gzm3.4, h2af1al, h2ax, h2ax1, h2az2a, h2az2b, hbegfa, hcrt, hcrtr2, hdac1, hgfa, hhat, hhip, hif1ab, hist1h2a10, hist1h2a3, hist1h2a4, hist1h2a6, hist2h2l, hist2h3ca1, hmox2b, hnrnpa1b, hpn, hrasb, hrh2a, hsh2d, hsp90aa1.2, hsp90ab1, hspb1, hspe1, htr1aa, htr1b, htr1d, htr1fa, htr2b, htr2cl1, htr5aa, htr7a, iapp, icmt, ide, ier3, ift172, ift52, ift57, ihha, ikbkb, ikbkg, il11ra, il17rd, il6, il6st, inha, inhbaa, inhbb, ins, insl3, insl5a, insrb, intu, iqgap1, iqgap2, iqgap3, irak1, irs1, irs2b, itchb, itga2b, itgav, itgb1a, itgb3b, itgb5, itgb6, jag1b, jak1, jak2b, jak3, jupa, kalrnb, kat2b, kat5a, kctd10, kctd13, kdm1a, kdm4b, kdm4c, kdr, kdrl, kel, khdrbs1b, khdrbs2, kidins220b, kif18a, kif2c, kif3a, kif5aa, kif7, kita, kitlga, klb, klc3, klhl12, kmt2bb, kras, kremen1, ktn1, lamtor1, lamtor2, lamtor3, lamtor4, lamtor5, lats1, lats2, lbr, lck, lef1, leo1, letm1, lhb, lhcgr, lin7b, lmnb1, lpar1, lpar2a, lpar3, lpar5a, lpar6a, lrp5, lrp6, lrrc1, lrrc41, ltb4r, ltb4r2b, ltbp3, ltk, lypla1, maco1a, mad1l1, mad2l1, maf1b, mag, map2k1, map2k2a, map3k7, mapk1, mapk11, mapk12a, mapk13, mapk14a, mapk14b, mapk3, mapk4, mapk6, mapk7, mapk8b, mapkap1, mapkapk2a, mapkapk3, mapkapk5, mapre1a, mc1r, mc2r, mc3r, mc4r, mc5ra, mdkb, mdm2, memo1, men1, met, mfn2, mgll, mib2, mis12, mkrn1, mks1, mlst8, mmp13a.2, mmp14b, mmp16b, mmp2, mmp20b, mmp30, mmp9, mob1ba, mpp7a, mrtfab, mst1, mta1, mta2, mtmr1b, mtnr1aa, mtnr1bb, mtor, mtr, mtx1b, muc13b, myd88, mylkb, myo6a, myo9aa, nab2, ncbp2, ncf1, ncf2, ncf4, nck1b, nck2a, nck2b, nckap1, nckap1l, ncoa1, ncoa2, ncstn, ndc80, nde1, ndel1b, ndufa5, ndufs3, nedd8, nedd8l, nfatc1, nfkbiab, ngef, ngfb, ngfrb, nipsnap2, nisch, nlk2, nln, nmbb, nmu, nog3, notum1a, nox1, noxa1, noxo1b, npbwr2a, npffl, npffr2a, npy, npy1r, npy2rl, npy4r, npy8ar, npy8br, nr1h3, nr4a1, nras, nrg1, nrg2b, nrip1a, nrp1a, nrp2b, nsfl1c, nsl1, nsmaf, ntrk1, ntrk3a, nts, nudc, nuf2, numb, nup107, nup133, nup160, nup37, nup43, nup85, nup98, ocrl, omgb, opn1lw1, opn1lw2, opn1sw1, opn3, opn4a, opn5, oprd1a, oprm1, optn, os9, otud3, oxgr1a.1, oxgr1a.2, oxgr1a.3, oxt, oxtra, p2ry1, p2ry10, p2ry12, p4hb, pafah1b1a, pak2a, pak4, pak6b, pard3ab, pard6a, pard6b, pcdh7b, pcsk5b, pde11a, pde1a, pde4a, pde6a, pde6b, pde6gb, pde8a, pdgfab, pdgfbb, pdgfc, pdgfra, pdha1a, pdha1b, pdhb, pdhx, pdk1, pdk3a, pdk4, pdpk1b, pea15, pebp1, penka, pfn2a, pfn2b, pgk1, pgr, pgrmc2, pik3ca, pik3cb, pik3cd, pik3r1, pik3r2, pik3r3a, pin1, pip4k2aa, pip4k2ca, pip5k1aa, pkn1b, pkn2a, pkn2b, pkn3, pkp4, pla2g4aa, plat, plcb3, plcg1, pld1a, plg, plin3, plk1, plppr1, plppr2a, plppr3a, plppr4a, plppr5a, plxna1b, plxnd1, pmchl, pmf1, pnocb, polr2a, polr2b, polr2c, polr2eb, polr2f, polr2g, polr2h, polr2i, polr2j, polr2k, polr2l, pomca, ppardb, ppid, ppm1ab, ppp1cbl, ppp1cc, ppp1r12a, ppp1r14aa, ppp1r1b, ppp2caa, ppp2cb, ppp2r1ba, ppp2r1bb, ppp2r5b, ppp2r5cb, ppp2r5d, ppp2r5eb, ppp3ca, ppp3r1b, ppp5c, prex1, prex2, prickle1b, prkaa1, prkaa2, prkab1a, prkacab, prkacba, prkag1, prkag2b, prkag3b, prkar1aa, prkar1b, prkar2aa, prkcaa, prkcbb, prkcda, prkcha, prkci, prmt1, prok1, prok2, prokr1a, prokr1b, prr5a, psap, psen1, psen2, psenen, psma1, psma2a, psma2b, psma3, psma4, psma5, psma6a, psmb1, psmb13a, psmb2, psmb3, psmb5, psmb6, psmc1a, psmc2, psmc3, psmc4, psmc5, psmc6, psmd1, psmd11b, psmd12, psmd13, psmd14, psmd3, psmd6, psmd7, psmd8, ptafr, ptbp1a, ptenb, ptger1a, ptger2a, ptger3, ptger4a, ptges3a, ptgfr, ptgir, pth1a, pth1b, pth1r, pth2, pth2ra, pthlha, ptk2ba, ptk6b, ptn, ptpn12, ptpn18, ptpn2b, ptpn3, ptpn6, ptpra, ptprub, pxna, pygo1, pygo2, pyya, pyyb, rab4a, rab4b, rab7a, rab9a, rab9b, rac1a, rac2, rac3a, rac3b, racgap1, rack1, raf1a, ralbp1, ramp1, ramp2, ranbp10, ranbp9, rangap1a, rap1ab, rap1b, raraa, rarab, rarga, rasa1a, rasal3, rasgrf2b, rasgrp3, rbbp4, rbbp6, rbbp7, rbm39a, rbm39b, rbx1, rcc2, rce1a, rdh10a, rdh12, rdh14a, rdh5, rgl1, rgra, rgs11, rgs12b, rgs4, rgs5a, rgs6, rgs8, rgs9b, rheb, rho, rhoaa, rhoac, rhobtb1, rhobtb3, rhocb, rhof, rhogb, rhoh, rhoj, rhoq, rhot1a, rhot2, rhoua, rhov, rhpn2, ripk1l, ripk2, rln3a, rnd1b, rnd2, rnd3a, rnf146, rnf20, rnf41, rock2a, ror1, ror2, rpgrip1l, rps27.2, rps27a, rps6, rps6ka2, rps6ka3a, rps6ka5, rps6kb1b, rptor, rraga, rragca, rragd, rras2, rrh, rspo1, rspo2, rspo3, rspo4, rtknb, rtn1a, rtn1b, rtn4b, rtn4r, runx1, ruvbl1, rxfp1, rxfp2a, rxfp3, rxfp3.2b, rxraa, rxrba, rxrgb, ryk, s1pr1, s1pr2, s1pr3a, s1pr4, s1pr5a, sack1d, sall4, samm50, sav1, scfd1, scrib, scube2, sdr16c5b, sec13, seh1l, sel1l, septin7a, sfpq, sgk1, sgo1, sgo2, sh2b2, sh3gl2a, sh3pxd2aa, sh3rf1, shha, shhb, shkbp1, shmt2, shoc2, si:ch1073-153i20.5, si:ch1073-159d7.11, si:ch1073-159d7.2, si:ch211-113a14.25, si:ch211-161h7.4, si:ch211-207g17.3, si:ch211-212d10.1, si:ch211-231m23.4, si:ch73-109i22.2, si:ch73-15b2.5, si:ch73-206d17.1, si:ch73-74h11.1, si:dkey-117a8.1, si:dkey-1h24.6, si:dkey-211g8.6, si:dkey-211g8.7, si:dkey-23a13.22, si:dkey-261m9.19, si:dkey-261m9.6, si:dkey-42l23.2, si:dkey-42l23.4, si:dkey-42l23.7, si:dkeyp-82a1.6, ska1, ska2, skia, skilb, skp1, slc1a5, slc38a9, slitrk3a, slitrk5b, slka, smad1, smad2, smad3a, smad5, smad6b, smad7, smad9, smarca4a, smo, smpd2b, smpd3, smurf1, smurf2, snap23.1, snw1, snx3, socs3b, sos1, sos2, sowahca, sox17, sox2, sox3, sox4a, sox6, sox7, sox9a, spata13, spata2, spc24, spc25, spdl1, spen, spop, spopla, spp1, sppl2b, spred1, spred2b, spry1, spry2, sptan1, sptbn2, sqstm1, src, srfa, srgap1b, srgap2, srgap3, srms, srrm1, sst1.1, sst6.1, sstr1b, sstr3a, sstr5, stam2, stap2a, stard13b, stard8, stat1a, stat5a, stat5b, stat6, steap3, stip1, stk10, stk3, stk38a, stmn2b, stom, strap, strn, stx5a, sufu, swap70b, syk, syngap1b, syvn1, taar10a, taar12a, taar12b, taar12c, taar12e, taar12f, taar12g, taar12h, taar12i, taar12j, taar13b, taar13c, taar14a, taar14b, taar14d, taar14e, taar14f, taar14g, taar14h, taar14l, taar15, taar16g, taar19d, taar20c1, taar20q, tac1, tac3a, tacr1a, tacr2, tacr3l, tagapa, taok1b, tas1r1, tas1r2.1, tas1r2.2, tas1r3, tas2r200.1, tas2r200.2, tbk1, tbp, tbxa2r, tcf7, tcf7l1a, tcirg1b, tec, tek, tert, tfr1a, tgfb1a, tgfb2, tgfb3, tgfbr1b, tgfbr2b, tgfbr3, thbs1b, thbs3a, thbs4b, timp2a, timp2b, tle2a, tle3b, tmed5, tmem59, tmod2, tnfa, tnfrsf1a, tnfsf10, tpm4b, tra2b, tradd, traf1, traf2b, traf6, trh, trib3, trim108, trim109, trim47, trio, trip10a, trpc6a, trpc7b, trrap, tshr, ttc21b, tuba1c, txnl1, uba52, ubc, ube2d1b, ube2d2, ube2m, ubxn11, uhmk1, ulk3, usp13, usp4, usp42, uts2b, uts2d, uts2r1, vamp3, vangl1, vangl2, vapb, vcla, vcp, vegfaa, vegfc, vegfd, vhl, viml, vip, vipr2, vma22, vps26a, vps29, vps35, vrk2, vrk3, vwf, wasf2, wasf3b, wasla, wdr11, wdr5, wdr81, wdr83, wdr91, wls, wnt1, wnt10a, wnt10b, wnt16, wnt2, wnt2bb, wnt3, wnt3a, wnt4, wnt5a, wnt5b, wnt6b, wnt7aa, wnt8a, wnt8b, wnt9a, wnt9b, wwox, wwp2, wwtr1, xiap, xk, xpo1b, yap1, yes1, ykt6, ywhaba, ywhabb, ywhae1, ywhag1, ywhag2, ywhah, ywhaqa, ywhaqb, yy1a, zap70, zdhhc21, zdhhc7, zfyve16, zfyve9a, zgc:114200, zgc:173585, zgc:173587, zgc:194202, zgc:194989, znrf3, zranb1b, zw10, zwilch